Organism: Rattus norvegicus (translated from human by orthology)

Regulation collected from pathway and interaction resources:
- Rln3 (Relaxin-3) activates [this gene product] [BioGRID, CellCall, CellChatDB, CellPhoneDB, CellTalkDB, Guide2Pharma, HPMR, KEGG, LMPID, Ramilowski2015, Wang, connectomeDB2020, iTALK, scConnect; PMID 14522968, 15367576, 22257012, 24615237, 27245781, 25761609, 17351017, 18434306, 20159943, 24641548]
- Rln1 (Prorelaxin 1) activates [this gene product] [CellChatDB, CellPhoneDB, CellTalkDB, connectomeDB2020, scConnect; PMID 32103204, 24641548, 20159943]
- Signalling regulators without a cited paper, each acts on [this gene product]: Insl3 [CellChatDB]

Target: Rxfp3
Identifier: A6KJS0